Organism: Aquilegia oxysepala
Source: MapMan bin assignment (PLAZA 5.0)

Genes assigned to this bin (4):
Aqoxy3G00180, Aqoxy3G00181, Aqoxy3G00182, Aqoxy7G01392

MapMan bin: RNA processing > RNA 3'-end processing > mRNA polyadenylation > poly(A) RNA polymerase activity > poly(A) RNA polymerase
Identifier: 16.3.1.1.1
Parent bin: RNA processing > RNA 3'-end processing > mRNA polyadenylation > poly(A) RNA polymerase activity
